Organism: Gluconacetobacter takamatsuzukensis. Proteins placed by automatic annotation (unreviewed entries).

Sub-pathway: menaquinol from 1,4-dihydroxy-2-naphthoate
Step 2 of 2: demethylmenaquinone methyltransferase (EC 2.1.1.163); 2-methoxy-6-polyprenyl-1,4-benzoquinol methylase (EC 2.1.1.201). Genes: ubiE (HLH27_07240, A0A7W4KD80)
  a 2-demethylmenaquinol + S-adenosyl-L-methionine = a menaquinol + S-adenosyl-L-homocysteine + H(+) [RHEA:42640]
  a 2-methoxy-6-(all-trans-polyprenyl)benzene-1,4-diol + S-adenosyl-L-methionine = a 5-methoxy-2-methyl-3-(all-trans-polyprenyl)benzene-1,4-diol + S-adenosyl-L-homocysteine + H(+) [RHEA:28286]

Pathway: menaquinone biosynthesis (quinol/quinone metabolism) in Gluconacetobacter takamatsuzukensis.
